# Photosynthesis > photophosphorylation > photosystem II > photosynthetic acclimation > non-photochemical quenching (NPQ) > qH-type antenna quenching > NPQ-regulatory lipocalin (LCNP)

Organism: Triticum aestivum
Source: MapMan bin assignment (PLAZA 5.0)

Genes assigned to this bin (3):
- LOC123046808 (chloroplastic lipocalin)
- LOC123054660 (chloroplastic lipocalin)
- LOC123190508 (chloroplastic lipocalin)

Identifier: 1.1.1.5.3.2.1
Parent bin: Photosynthesis > photophosphorylation > photosystem II > photosynthetic acclimation > non-photochemical quenching (NPQ) > qH-type antenna quenching
